Pathway: Drug metabolism - other enzymes - Bombus vancouverensis nearcticus
KEGG pathway bvan00983
Organism: Bombus vancouverensis nearcticus (Eukaryotes > Animals > Insects > Hymenoptera)
Genes are placed on KEGG's reference pathway by orthology. The organism may not use every step.
Class: Metabolism > Xenobiotics biodegradation and metabolism

Reactions:
  5'-Deoxy-5-fluorocytidine => Doxifluridine (JP19/INN). 5'-Deoxy-5-fluorocytidine + H2O <=> 5'-Deoxy-5-fluorouridine + Ammonia (R08221, EC 3.5.4.5). Catalysed by cytidine deaminase: 117156585.
  Fluorouracil (JP19/USP/INN) => 5,6-Dihydro-5-fluorouracil. 5-FU + NADPH + H+ <=> 5,6-Dihydro-5-fluorouracil + NADP+ (R08226, EC 1.3.1.2). Catalysed by dihydropyrimidine dehydrogenase (NADP+): su(r) (117158485).
  5,6-Dihydro-5-fluorouracil => alpha-Fluoro-beta-ureidopropionic acid. 5,6-Dihydro-5-fluorouracil + H2O <=> alpha-Fluoro-beta-ureidopropionic acid (R08227, EC 3.5.2.2). Catalysed by dihydropyrimidinase: CRMP (117157684).
  alpha-Fluoro-beta-ureidopropionic acid => alpha-Fluoro-beta-alanine. alpha-Fluoro-beta-ureidopropionic acid + H2O <=> alpha-Fluoro-beta-alanine + CO2 + Ammonia (R08228, EC 3.5.1.6). Catalysed by beta-ureidopropionase: pyd3 (117161095).
  Fluorouracil (JP19/USP/INN) <=> 5-Fluorouridine. 5-FU + alpha-D-Ribose 1-phosphate <=> 5-Fluorouridine + Orthophosphate (R08229, EC 2.4.2.3). Catalysed by uridine phosphorylase: 117159863.
  5-Fluorouridine => 5-Fluorouridine monophosphate. 5-Fluorouridine + ATP <=> 5-Fluorouridine monophosphate + ADP (R08232, EC 2.7.1.48). Catalysed by uridine kinase: Uck (117154181), 117158561.
  5-Fluorouridine monophosphate => 5-Fluorouridine diphosphate. ATP + 5-Fluorouridine monophosphate <=> ADP + 5-Fluorouridine diphosphate (R11891, EC 2.7.4.14). Catalysed by UMP-CMP kinase: Dak1 (117163212).
  5-Fluorouridine diphosphate => 5-Fluorodeoxyuridine diphosphate. 5-Fluorodeoxyuridine diphosphate + Thioredoxin disulfide + H2O <=> 5-Fluorouridine diphosphate + Thioredoxin (R11893, EC 1.17.4.1). Catalysed by ribonucleoside-diphosphate reductase subunit M1: RnrL (117166278); ribonucleoside-diphosphate reductase subunit M2: RnrS (117157266).
  5-Fluorodeoxyuridine diphosphate => 5-Fluorodeoxyuridine triphosphate. ATP + 5-Fluorodeoxyuridine diphosphate <=> ADP + 5-Fluorodeoxyuridine triphosphate (R11895, EC 2.7.4.6). Catalysed by nucleoside-diphosphate kinase: awd (117153666), nmdyn-D7 (117158545), 117164165.
  5-Fluorodeoxyuridine monophosphate => 5-Fluorodeoxyuridine diphosphate. ATP + 5-Fluorodeoxyuridine monophosphate <=> ADP + 5-Fluorodeoxyuridine diphosphate (R11892, EC 2.7.4.14). Catalysed by UMP-CMP kinase: Dak1.
  5-Fluorouridine diphosphate => 5-Fluorouridine triphosphate. ATP + 5-Fluorouridine diphosphate <=> ADP + 5-Fluorouridine triphosphate (R11894, EC 2.7.4.6). Catalysed by nucleoside-diphosphate kinase: awd, nmdyn-D7, 117164165.
  Fluorouracil (JP19/USP/INN) => 5-Fluorouridine monophosphate. 5-FU + 5-Phospho-alpha-D-ribose 1-diphosphate <=> 5-Fluorouridine monophosphate + Diphosphate (R08231, EC 2.4.2.10). Catalysed by uridine monophosphate synthetase: r-l (117155542).
  Mercaptopurine (INN) => 6-Thiourate. 6-Mercaptopurine + 2 H2O + 2 Oxygen <=> 6-Thiourate + 2 Hydrogen peroxide (R08235, EC 1.17.3.2). Catalysed by xanthine dehydrogenase/oxidase: 117161180, ry (117163355).
  6-Thioinosine-5'-monophosphate => 6-Thioxanthine 5'-monophosphate. 6-Thioinosine-5'-monophosphate + NAD+ + H2O <=> 6-Thioxanthine 5'-monophosphate + NADH + H+ (R08240, EC 1.1.1.205). Catalysed by IMP dehydrogenase: 117156955, ras (117158355).
  6-Thioxanthine 5'-monophosphate => 6-Thioguanosine monophosphate. 6-Thioxanthine 5'-monophosphate + ATP + L-Glutamine + H2O <=> 6-Thioguanosine monophosphate + AMP + Diphosphate + L-Glutamate (R08244, EC 6.3.5.2). Catalysed by GMP synthase (glutamine-hydrolysing): bur (117154675).
  6-Mercaptopurine ribonucleoside triphosphate => 6-Thioinosine-5'-monophosphate. 6-Mercaptopurine ribonucleoside triphosphate + H2O <=> 6-Thioinosine-5'-monophosphate + Diphosphate (R08243, EC 3.6.1.66). Catalysed by XTP/dITP diphosphohydrolase: 117162026.
  Hepatotoxins => R-S-Glutathione. Hepatotoxins + Glutathione <=> R-S-Glutathione (R11905, EC 2.5.1.18). Catalysed by glutathione S-transferase: 117153685, 117155608, 117155661, 117159078, 117159493, 117160508, 117160516, gfzf (117161394), 117161751.
  SN-38 => SN38 glucuronide. SN-38 + UDP-glucuronate <=> SN38 glucuronide + UDP (R08259, EC 2.4.1.17). Catalysed by glucuronosyltransferase: 117155840, 117155894, 117156842, 117156843, 117156844, 117157871, 117160582.
  SN38 glucuronide => SN-38. SN38 glucuronide + H2O <=> SN-38 + D-Glucuronate (R08260, EC 3.2.1.31). Catalysed by beta-glucuronidase: 117158824.
